# Protein biosynthesis > ribosome biogenesis > rRNA biosynthesis > post-transcriptional rRNA modification > methylation > C/D small nucleolar ribonucleoprotein (snoRNP) rRNA methylation complex > snoRNP scaffold component Nop58

Organism: Physcomitrium patens
Source: MapMan bin assignment (PLAZA 5.0)

Genes assigned to this bin (2):
- LOC112278844 (putative nucleolar protein 5-1)
- LOC112288739 (putative nucleolar protein 5-1)

Identifier: 17.1.1.2.1.5.3
Parent bin: Protein biosynthesis > ribosome biogenesis > rRNA biosynthesis > post-transcriptional rRNA modification > methylation > C/D small nucleolar ribonucleoprotein (snoRNP) rRNA methylation complex
